WFDC1
Organism: Homo sapiens
Evidence: text mining, prediction, high-throughput screens or automatic expansion of pathway diagrams; not curated as such by hand
Identifier: Q9HC57
Protein name: WAP four-disulfide core domain protein 1

Text-mined or predicted regulation:
- Transcription factors without a cited paper, each regulates transcription of WFDC1: CEBPA, CTCF, E2F1, EGR1, HNF4A [PAZAR, DoRothEA confidence D]; EP300, FOS, JUN, JUNB, MAX [ENCODE-distal]; GATA2 [ENCODE-distal, PAZAR, DoRothEA confidence D]

Intercellular roles and location: ecm, extracellular, secreted, secreted peptidase inhibitor